Organism: Chara braunii
Source: MapMan bin assignment (PLAZA 5.0)

Genes assigned to this bin (2):
- CBR_g19787
- CBR_g52636

MapMan bin: Lipid metabolism > fatty acid biosynthesis > plastidial fatty acid synthase (ptFAS) system > termination of fatty acid chains > oleoyl-ACP thioesterase (FATA)
Identifier: 5.1.4.7.1
Parent bin: Lipid metabolism > fatty acid biosynthesis > plastidial fatty acid synthase (ptFAS) system > termination of fatty acid chains
